A KEGG organism pathway
Organism: Avibacterium paragallinarum (Prokaryotes > Bacteria > other Gammaproteobacteria > Avibacterium)
Projected from a reference pathway through KEGG orthologs, so not all of it need apply to this organism.

Reaction sequence 1:
1) 3-Phospho-D-glycerate => 3-Phosphonooxypyruvate. 3-Phospho-D-glycerate + NAD+ <=> 3-Phosphonooxypyruvate + NADH + H+ (R01513, EC 1.1.1.95). Catalysed by D-3-phosphoglycerate dehydrogenase / 2-oxoglutarate reductase: EIA51_09505.
2) 3-Phosphonooxypyruvate => O-Phospho-L-serine. O-Phospho-L-serine + 2-Oxoglutarate <=> 3-Phosphonooxypyruvate + L-Glutamate (R04173, EC 2.6.1.52). Catalysed by phosphoserine aminotransferase: serC (EIA51_03810).
3) O-Phospho-L-serine => L-Serine. O-Phospho-L-serine + H2O <=> L-Serine + Orthophosphate (R00582, EC 3.1.3.3). Catalysed by phosphoserine phosphatase: EIA51_10710.

Reaction sequence 2 (genes listed for only part of it):
1) Glycine => L-Serine. 5,10-Methylenetetrahydrofolate + Glycine + H2O <=> Tetrahydrofolate + L-Serine (R00945, EC 2.1.2.1). Catalysed by glycine hydroxymethyltransferase: EIA51_08335.
2) L-Serine => Hydroxypyruvate. Reaction R00588. No gene is listed for this step.
3) Hydroxypyruvate => D-Glycerate. D-Glycerate + NAD+ <=> Hydroxypyruvate + NADH + H+ (R01388, EC 1.1.1.29). Catalysed by glycerate dehydrogenase: EIA51_05345.
4) D-Glycerate => 2-Phospho-D-glycerate. Reaction R08572. No gene is listed for this step.
5) 2-Phospho-D-glycerate <=> Phosphoenolpyruvate. 2-Phospho-D-glycerate <=> Phosphoenolpyruvate + H2O (R00658, EC 4.2.1.11). Catalysed by enolase 1/2/3: eno (EIA51_09630).
6) Phosphoenolpyruvate => Oxaloacetate. Orthophosphate + Oxaloacetate <=> H2O + Phosphoenolpyruvate + CO2 (R00345, EC 4.1.1.31). Catalysed by phosphoenolpyruvate carboxylase: EIA51_04910.
7) Oxaloacetate => (S)-Malate. (S)-Malate + NAD+ <=> Oxaloacetate + NADH + H+ (R00342, EC 1.1.1.37). Catalysed by malate dehydrogenase: EIA51_06460.
8) (S)-Malate => L-Malyl-CoA. Reaction R01256. No gene is listed for this step.
9) L-Malyl-CoA => Glyoxylate. Reaction R00473. No gene is listed for this step.
10) Glyoxylate => Glycine. Reaction R00588. No gene is listed for this step.

Reaction sequence 3 (genes listed for only part of it):
1) Formaldehyde => Glycerone. Reaction R01440. No gene is listed for this step.
2) Glycerone => Glycerone phosphate. Reaction R01011. No gene is listed for this step.
3) Glycerone phosphate <=> D-Fructose 1,6-bisphosphate. D-Fructose 1,6-bisphosphate <=> Glycerone phosphate + D-Glyceraldehyde 3-phosphate (R01068, EC 4.1.2.13). Catalysed by fructose-bisphosphate aldolase, class II: EIA51_10335.
4) D-Fructose 1,6-bisphosphate => D-Fructose 6-phosphate. D-Fructose 1,6-bisphosphate + H2O <=> D-Fructose 6-phosphate + Orthophosphate (R00762, EC 3.1.3.11). Catalysed by fructose-1,6-bisphosphatase II: glpX (EIA51_00495); fructose-1,6-bisphosphatase I: EIA51_03940.

Further reactions:
Acetate <=> Acetyl phosphate. ATP + Acetate <=> ADP + Acetyl phosphate (R00315, EC 2.7.2.1). Catalysed by acetate kinase: EIA51_05755.
Acetyl phosphate <=> Acetyl-CoA. Acetyl-CoA + Orthophosphate <=> CoA + Acetyl phosphate (R00230, EC 2.3.1.8). Catalysed by phosphate acetyltransferase: EIA51_05750.
(2R)-3-Sulfolactate => 3-Sulfopyruvate. (2R)-3-Sulfolactate + NAD+ <=> 3-Sulfopyruvate + NADH + H+ (R07136, EC 1.1.1.37). Catalysed by malate dehydrogenase: EIA51_06460.
D-Fructose 6-phosphate => D-Fructose 1,6-bisphosphate. ATP + D-Fructose 6-phosphate <=> ADP + D-Fructose 1,6-bisphosphate (R00756, EC 2.7.1.11). Catalysed by 6-phosphofructokinase 1: pfkA (EIA51_09080).
L-Serine => 5,10-Methylenetetrahydromethanopterin. L-Serine + 5,6,7,8-Tetrahydromethanopterin <=> 5,10-Methylenetetrahydromethanopterin + Glycine + H2O (R09099, EC 2.1.2.1). Catalysed by glycine hydroxymethyltransferase: EIA51_08335.
2-Phospho-D-glycerate <=> 3-Phospho-D-glycerate (R01518, EC 5.4.2.11). Catalysed by 2,3-bisphosphoglycerate-dependent phosphoglycerate mutase: EIA51_10195.
Formate => CO2. Formate + NAD+ <=> H+ + CO2 + NADH (R00519, EC 1.17.1.9). Catalysed by formate dehydrogenase major subunit: EIA51_08085, fdnG (EIA51_08090); formate dehydrogenase iron-sulfur subunit: fdxH (EIA51_08095); formate dehydrogenase subunit gamma: EIA51_08100.

Compounds on the reference map, across all species:
CO2; Pyruvate; Acetyl-CoA; Acetate; Oxaloacetate; Glycine; Glyoxylate; Formate; L-Serine; Formaldehyde; Phosphoenolpyruvate; L-Tyrosine; D-Fructose 6-phosphate; Tetrahydrofolate; Glycerone phosphate; D-Glyceraldehyde 3-phosphate; Methanol; 5,10-Methylenetetrahydrofolate; (S)-Malate; Hydroxypyruvate; Glycerone; 3-Phospho-D-glycerate; D-Ribulose 5-phosphate; Methylamine; Acetyl phosphate; D-Xylulose 5-phosphate; CO; D-Glycerate; 2-Oxoadipate; D-Fructose 1,6-bisphosphate; Tyramine; Dimethylamine; Trimethylamine; Sulfoacetaldehyde; 2-Phospho-D-glycerate; Methanofuran; Coenzyme F420; Formylmethanofuran; O-Phospho-L-serine; S-Formylglutathione; N-Methyl-L-glutamate; Reduced coenzyme F420; Trimethylamine N-oxide; 5,6,7,8-Tetrahydromethanopterin; 5-Formyl-5,6,7,8-tetrahydromethanopterin; Methane; 3-Phosphonooxypyruvate; Coenzyme M; 2-(Methylthio)ethanesulfonate; 5,10-Methenyltetrahydromethanopterin; L-Malyl-CoA; 5,10-Methylenetetrahydromethanopterin; 5-Methyl-5,6,7,8-tetrahydromethanopterin; Coenzyme B; 5-Amino-6-(1-D-ribitylamino)uracil; Coenzyme M 7-mercaptoheptanoylthreonine-phosphate heterodisulfide; 3-Sulfopyruvate; D-arabino-Hex-3-ulose 6-phosphate; (2R)-O-Phospho-3-sulfolactate; (2R)-3-Sulfolactate; S-(Hydroxymethyl)glutathione; (R)-(Homo)2-citrate; 2-Oxopimelate; 2-Oxosuberate; 7-Oxoheptanoic acid; 7-Mercaptoheptanoic acid; 7-Mercaptoheptanoylthreonine; (-)-threo-Iso(homo)2-citrate; (R)-(Homo)3-citrate; (-)-threo-Iso(homo)3-citrate; 5-Methyl-H4SPT; Tetrahydrosarcinapterin; Coenzyme F420-3; Coenzyme F420-1; Coenzyme F420-0; 7,8-Didemethyl-8-hydroxy-5-deazariboflavin; (2S)-Lactyl-2-diphospho-5'-guanosine; (2S)-2-Phospholactate; cis-(Homo)2-aconitate; cis-(Homo)3-aconitate; gamma-Glutamyltyramine; (5-Formylfuran-3-yl)methyl phosphate; [5-(Aminomethyl)furan-3-yl]methyl phosphate; [5-(Aminomethyl)furan-3-yl]methyl diphosphate; (4-{4-[2-(gamma-L-Glutamylamino)ethyl]phenoxymethyl}furan-2-yl)methanamine; 5-Amino-5-(4-hydroxybenzyl)-6-(D-ribitylimino)-5,6-dihydrouracil; Dehydro coenzyme F420-0; Enolpyruvoyl-2-diphospho-5'-guanosine

This pathway is Methane metabolism - Avibacterium paragallinarum.
KEGG pathway apag00680
Class: Metabolism > Energy metabolism

Methane is metabolized principally by methanotrophs and methanogens in the global carbon cycle. Methanotrophs consume methane as the only source of carbon, while methanogens produce methane as a metabolic byproduct. Methylotrophs, which are microorganisms that can obtain energy for growth by oxidizing one-carbon compounds, such as methanol and methane, are situated between methanotrophs and methanogens. Methanogens can obtain energy for growth by converting a limited number of substrates to methane under anaerobic conditions. Three types of methanogenic pathways are known: CO2 to methane, methanol to methane, and acetate to methane. Methanogens use 2-mercaptoethanesulfonate (CoM; coenzyme M) as the terminal methyl carrier in methanogenesis and have four enzymes for CoM biosynthesis. Coenzyme B-Coenzyme M heterodisulfide reductase (Hdr), requiring for the final reaction steps of methanogenic pathway, is divided into two types: cytoplasmic HdrABC in most methanogens and membrane-bound HdrED in Methanosarcina species. In methanotrophs and methyltrophs methane is oxidized to form formaldehyde, which is at the diverging point for further oxidation to CO2 for energy source and assimilation for biosynthesis. There are three pathways that convert formaldehyde to C2 or C3 compounds: serine pathway, ribulose monophosphate pathway, and xylulose monophosphate pathway. The first two pathways are found in prokaryotes and the third is found in yeast. As a special case of methylotrophs, various amines can be used as carbon sources in trimethylamine metabolism.

Modules complete in this genome:
Serine biosynthesis, glycerate-3P => serine (M00020)

Related pathways:
Glycolysis / Gluconeogenesis; Pentose phosphate pathway; Glycine, serine and threonine metabolism; Lysine biosynthesis; Glyoxylate and dicarboxylate metabolism; Other carbon fixation pathways; Riboflavin metabolism; Folate biosynthesis; Nitrogen metabolism; Sulfur metabolism
